Sterol Biosynthesis in Lewinella agarilytica DSM 24740
Subsystem of EMBL GEMs Lewinella agarilytica DSM 24740, a genome-scale metabolic model of Lewinella agarilytica DSM 24740. It holds 3 reactions and 1 gene.
The model file names no subsystems; reactions are grouped by the subsystem or pathway that their identifiers have in BiGG, VMH, KEGG or MetaCyc, so a group may be only a fragment of its pathway.

- ATP + R Mevalonate -> ADP + H+ + R 5 Phosphomevalonate in the cytosol. Mevalonate kinase  atp (EC 2.7.1.36), no gene assigned.
- ATP + R 5 Phosphomevalonate -> ADP + R 5 Diphosphomevalonate in the cytosol. Phosphomevalonate kinase (EC 2.7.4.2), no gene assigned.
- ATP + R 5 Diphosphomevalonate -> ADP + CO2 + Isopentenyl diphosphate + Phosphate in the cytosol. Diphosphomevalonate decarboxylase (EC 4.1.1.33), encoded by WP_090167677.1.